Protoporphyrin-IX biosynthesis in Nitrosovibrio tenuis

Class: Porphyrin-containing compound metabolism. Proteins placed by automatic annotation (unreviewed entries).

Sub-pathway: 5-aminolevulinate from L-glutamyl-tRNA(Glu)
Step 1 of 2: glutamyl-tRNA reductase (EC 1.2.1.70). Genes: hemA (SAMN05216387_11530, A0A1H7R7B8)
  (S)-4-amino-5-oxopentanoate + tRNA(Glu) + NADP(+) = L-glutamyl-tRNA(Glu) + NADPH + H(+) [RHEA:12344]
Step 2 of 2: glutamate-1-semialdehyde 2,1-aminomutase (EC 5.4.3.8). Genes: hemL (SAMN05216387_11517, A0A1H7R5N9)
  (S)-4-amino-5-oxopentanoate = 5-aminolevulinate [RHEA:14265]

Sub-pathway: coproporphyrinogen-III from 5-aminolevulinate
Step 1 of 4: porphobilinogen synthase (EC 4.2.1.24). Genes: SAMN05216387_11125 (A0A1H7Q7J3)
  2 5-aminolevulinate = porphobilinogen + 2 H2O + H(+) [RHEA:24064]
Step 2 of 4: hydroxymethylbilane synthase (EC 2.5.1.61). Genes: hemC (SAMN05216387_10434, A0A1H7LE71)
  4 porphobilinogen + H2O = hydroxymethylbilane + 4 NH4(+) [RHEA:13185]
Step 3 of 4: uroporphyrinogen-III synthase (EC 4.2.1.75). Genes: SAMN05216387_10433 (A0A1H7LE51)
  hydroxymethylbilane = uroporphyrinogen III + H2O [RHEA:18965]
Step 4 of 4: uroporphyrinogen decarboxylase (EC 4.1.1.37). Genes: hemE (SAMN05216387_101435, A0A1H7H435)
  uroporphyrinogen III + 4 H(+) = coproporphyrinogen III + 4 CO2 [RHEA:19865]

Sub-pathway: protoporphyrinogen-IX from coproporphyrinogen-III (O2 route)
Step 1 of 1: coproporphyrinogen oxidase (EC 1.3.3.3). Genes: hemF (SAMN05216387_10891, A0A1H7PAC6)
  coproporphyrinogen III + O2 + 2 H(+) = protoporphyrinogen IX + 2 CO2 + 2 H2O [RHEA:18257]

Sub-pathway: protoporphyrin-IX from protoporphyrinogen-IX
Step 1 of 1. Genes: SAMN05216387_101432 (A0A1H7GZX2)
  protoporphyrinogen IX + 3 A = protoporphyrin IX + 3 AH2 [RHEA:62000]
